A KEGG organism pathway
Organism: Leishmania donovani (Eukaryotes > Protists > Euglenozoa > Kinetoplasts)
The steps and any description are KEGG's general ones. This genome's genes are matched to them by orthology.

Genes:
  LDBPK_131020: DNA-directed RNA polymerase II 8.2 Kd polypeptide, putative [K03007]
  LDBPK_161420: DNA-directed rna polymerase I largest subunit, putative [K02999; EC 2.7.7.6]
  LDBPK_180780: DNA-directed RNA polymerases II, putative [K03013]
  LDBPK_190420: RNA polymerase III C11 subunit, putative [K03019]
  LDBPK_190660: DNA-directed RNA polymerase, alpha subunit, putative [K03027]
  LDBPK_250630: RNA polymerase I second largest subunit, putative [K03002; EC 2.7.7.6]
  LDBPK_251350: DNA-directed RNA polymerase II [K03007]
  LDBPK_271450: DNA-directed RNA polymerase II-like protein [K03008]
  LDBPK_280120: DNA-direcetd RNA polymerase II, subunit 9, putative [K03017]
  LDBPK_280870: RNA polymerase B subunit RPB8, putative [K03016]
  LDBPK_282200: DNA-directed RNA polymerase-like protein [K03020]
  LDBPK_290140: DNA-directed RNA polymerase I-like protein [K03011]
  LDBPK_310170: DNA-directed RNA polymerase II subunit 2, putative [K03010; EC 2.7.7.6]
  LDBPK_312680: RNA polymerase II largest subunit [K03006; EC 2.7.7.6]
  LDBPK_321340: RNA polymerase-like protein, putative [K03015]
  LDBPK_340380: DNA-directed RNA polymerase III largest subunit , putative [K03018; EC 2.7.7.6]
  LDBPK_340940: DNA-directed RNA polymerase subunit, putative [K03014]

This pathway is RNA polymerase - Leishmania donovani.
KEGG pathway ldo03020
Class: Genetic Information Processing > Transcription
